MapMan bin: Coenzyme metabolism > chlorophyll metabolism > chlorophyll biosynthesis > Mg-protoporphyrin IX monomethylester cyclase complex
Species: Musa acuminata
Database: MapMan bin assignment (PLAZA 5.0)
Identifier: 7.13.1.3
Parent bin: Coenzyme metabolism > chlorophyll metabolism > chlorophyll biosynthesis
Child terms with annotated genes: Coenzyme metabolism > chlorophyll metabolism > chlorophyll biosynthesis > Mg-protoporphyrin IX monomethylester cyclase complex > catalytic component CRD1 (3); Coenzyme metabolism > chlorophyll metabolism > chlorophyll biosynthesis > Mg-protoporphyrin IX monomethylester cyclase complex > scaffolding component LCAA (2)

Coenzyme metabolism > chlorophyll metabolism > chlorophyll biosynthesis > Mg-protoporphyrin IX monomethylester cyclase complex > catalytic component CRD1 (3):
Ma03_g26250 Ma08_g05620 Ma10_g05100

Coenzyme metabolism > chlorophyll metabolism > chlorophyll biosynthesis > Mg-protoporphyrin IX monomethylester cyclase complex > scaffolding component LCAA (2):
Ma11_g23310, Ma05_g30200
